Organism: Beta vulgaris
Source: MapMan bin assignment (PLAZA 5.0)

Type-I flavone synthase (1):
EL10Ac3g05167

MapMan bin: Secondary metabolism > phenolics > flavonoid biosynthesis > flavones
Identifier: 9.2.2.4
Parent bin: Secondary metabolism > phenolics > flavonoid biosynthesis
Child terms with annotated genes: Secondary metabolism > phenolics > flavonoid biosynthesis > flavones > type-I flavone synthase (1)
